# beta-Lactam resistance - Campylobacter peloridis
KEGG pathway cpel01501
Organism: Campylobacter peloridis (Prokaryotes > Bacteria > Campylobacterota > Campylobacter)
Projected from a reference pathway through KEGG orthologs, so not all of it need apply to this organism.
Class: Human Diseases > Drug resistance: antimicrobial

Interactions and regulation (reference wiring, genes placed by orthology):
  Key: -> activation, -| inhibition, => induced expression, =| repressed expression, --- binding, -+- dissociation, ..> indirect effect, -/- lost interaction, ... state change.
  beta-Lactam antibiotics -| pbpA; pbpC; ftsI; the complex of cmeB/CPEL_1090 [acrB] + cmeA/CPEL_1089 [acrA] + cmeC/CPEL_1088 [tolC]

Genes:
  CPEL_1089: efflux system, membrane fusion component [K03585]
  cmeA (CPEL_1659): multidrug efflux system CmeABC, periplasmic fusion protein CmeA [K03585]
  CPEL_1090: efflux system, integral membrane component [K18138]
  cmeB (CPEL_1660): multidrug efflux system CmeABC, inner membrane drug transporter CmeB [K18138]
  cmeC (CPEL_1661): multidrug efflux system CmeABC, outer membrane lipoprotein CmeC [K18139]
  CPEL_1088: efflux system, outer membrane component [K12340]
  pbpA (CPEL_1178): penicillin-binding protein 1A [K05366; EC 2.4.99.28, 3.4.16.4]
  pbpC (CPEL_0728): penicillin-binding protein 2 [K05515; EC 3.4.16.4]
  ftsI (CPEL_1172): cell division protein FtsI/penicillin-binding protein [K03587; EC 3.4.16.4]
